AGORA2 Catenibacterium mitsuokai ERR2221198: Cholesterol metabolism
Organism: Catenibacterium mitsuokai ERR2221198
4 reactions and 3 genes.

reaction | equation | compartment | EC | gene rule | PMID
DMATT: Dimethylallyltranstransferase | Dimethylallyl diphosphate + Isopentenyl diphosphate => Geranyl diphosphate + Diphosphate | cytosol | 2.5.1.1 | unknown gene and ERR2221198.contigs.RAST.CDS.213 and unknown genes | -
GRTT: Geranyltranstransferase | Geranyl diphosphate + Isopentenyl diphosphate => Farnesyl diphosphate + Diphosphate | cytosol | 2.5.1.10 | unknown genes and ERR2221198.contigs.RAST.CDS.213 | -
FRTT: Farnesyltranstransferase | Farnesyl diphosphate + Isopentenyl diphosphate => 2-trans,6-trans,10-trans-geranylgeranyl diphosphate(3-) + Diphosphate | cytosol | 2.5.1.29 | ERR2221198.contigs.RAST.CDS.1509 | -
FT: Farnesyltranstransferase (Trans, Trans, Cis-Geranylgeranyl Diphosphate-Generating) | Farnesyl diphosphate + Isopentenyl diphosphate => Diphosphate + trans,trans,cis-Geranylgeranyl diphosphate | cytosol | 2.5.1.- | ERR2221198.contigs.RAST.CDS.2477 | -